Organism: Ficedula albicollis. Proteins placed by automatic annotation (unreviewed entries).

Sub-pathway: dUMP from dCTP (dUTP route)
Step 2 of 2: dUTP diphosphatase (EC 3.6.1.23). Genes: DUT (U3KAI9)
  dUTP + H2O = dUMP + diphosphate + H(+) [RHEA:10248]

Pathway: dUMP biosynthesis (pyrimidine metabolism) in Ficedula albicollis.
